L-histidine biosynthesis in Ferrimonas sediminicola

Class: Amino-acid biosynthesis. Proteins placed by automatic annotation (unreviewed entries).

Sub-pathway: L-histidine from 5-phospho-alpha-D-ribose 1-diphosphate
Step 1 of 9: ATP phosphoribosyltransferase (EC 2.4.2.17). Genes: hisG (FCL40_12390, A0A4U1BC25)
  1-(5-phospho-beta-D-ribosyl)-ATP + diphosphate = 5-phospho-alpha-D-ribose 1-diphosphate + ATP [RHEA:18473]
Step 3 of 9: phosphoribosyl-AMP cyclohydrolase (EC 3.5.4.19); phosphoribosyl-ATP diphosphatase (EC 3.6.1.31). Genes: hisI (FCL40_12355, A0A4U1BCA5)
  1-(5-phospho-beta-D-ribosyl)-5'-AMP + H2O = 1-(5-phospho-beta-D-ribosyl)-5-[(5-phospho-beta-D-ribosylamino)methylideneamino]imidazole-4-carboxamide [RHEA:20049]
  1-(5-phospho-beta-D-ribosyl)-ATP + H2O = 1-(5-phospho-beta-D-ribosyl)-5'-AMP + diphosphate + H(+) [RHEA:22828]
Step 4 of 9: 1-(5-phosphoribosyl)-5-[(5-phosphoribosylamino)methylideneamino]imidazole-4-carboxamide isomerase (EC 5.3.1.16). Genes: hisA (FCL40_12365, A0A4U1BCR8)
  1-(5-phospho-beta-D-ribosyl)-5-[(5-phospho-beta-D-ribosylamino)methylideneamino]imidazole-4-carboxamide = 5-[(5-phospho-1-deoxy-D-ribulos-1-ylimino)methylamino]-1-(5-phospho-beta-D-ribosyl)imidazole-4-carboxamide [RHEA:15469]
Step 5 of 9: imidazole glycerol-phosphate synthase (EC 4.3.2.10). Genes: hisF (FCL40_12360, A0A4U1BD58)
  5-[(5-phospho-1-deoxy-D-ribulos-1-ylimino)methylamino]-1-(5-phospho-beta-D-ribosyl)imidazole-4-carboxamide + L-glutamine = D-erythro-1-(imidazol-4-yl)glycerol 3-phosphate + 5-amino-1-(5-phospho-beta-D-ribosyl)imidazole-4-carboxamide + L-glutamate + H(+) [RHEA:24793]
Step 5 of 9: imidazole glycerol-phosphate synthase (EC 4.3.2.10); glutaminase (EC 3.5.1.2). Genes: hisH (FCL40_12370, A0A4U1BBX8)
  5-[(5-phospho-1-deoxy-D-ribulos-1-ylimino)methylamino]-1-(5-phospho-beta-D-ribosyl)imidazole-4-carboxamide + L-glutamine = D-erythro-1-(imidazol-4-yl)glycerol 3-phosphate + 5-amino-1-(5-phospho-beta-D-ribosyl)imidazole-4-carboxamide + L-glutamate + H(+) [RHEA:24793]
  L-glutamine + H2O = L-glutamate + NH4(+) [RHEA:15889]
Step 6 of 9: imidazoleglycerol-phosphate dehydratase (EC 4.2.1.19); histidinol-phosphatase (EC 3.1.3.15). Genes: hisB (FCL40_12375, A0A4U1BDV2)
  D-erythro-1-(imidazol-4-yl)glycerol 3-phosphate = 3-(imidazol-4-yl)-2-oxopropyl phosphate + H2O [RHEA:11040]
  L-histidinol phosphate + H2O = L-histidinol + phosphate [RHEA:14465]
Step 7 of 9: histidinol-phosphate transaminase (EC 2.6.1.9). Genes: hisC (FCL40_12380, A0A4U1BES9), hisC (FCL40_04330, A0A4U1BHX6)
  L-histidinol phosphate + 2-oxoglutarate = 3-(imidazol-4-yl)-2-oxopropyl phosphate + L-glutamate [RHEA:23744]
Step 9 of 9: histidinol dehydrogenase (EC 1.1.1.23). Genes: hisD (FCL40_12385, A0A4U1BC15)
  L-histidinol + 2 NAD(+) + H2O = L-histidine + 2 NADH + 3 H(+) [RHEA:20641]
